One subsystem of EMBL GEMs Bacillus plakortidis DSM 19153, a genome-scale metabolic model of Bacillus plakortidis DSM 19153: 18 reactions and 18 genes.
The model file names no subsystems; reactions are grouped by the subsystem or pathway that their identifiers have in BiGG, VMH, KEGG or MetaCyc, so a group may be only a fragment of its pathway.

reaction | equation | compartment | EC | gene rule | PMID
Aspartate carbamoyltransferase | L-Aspartate + Carbamoyl phosphate -> N-Carbamoyl-L-aspartate + H+ + Phosphate | cytosol | 2.1.3.2 | WP_055735835.1 | -
Dihydroorotase | (S)-Dihydroorotate + H2O <-> N-Carbamoyl-L-aspartate + H+ | cytosol | 3.5.2.3 | WP_055735836.1 | -
CTP synthase (glutamine) | ATP + L-Glutamine + H2O + UTP -> ADP + CTP + L-Glutamate + 2 H+ + Phosphate | cytosol | 6.3.4.2 | WP_038484132.1 | -
Dihydoorotic acid dehydrogenase  irreversible | (S)-Dihydroorotate + O2 -> Hydrogen peroxide + Orotate | cytosol | 1.3.99.11 | WP_055735839.1 and WP_055735840.1 | -
Orotate phosphoribosyltransferase | Orotidine 5'-phosphate + Diphosphate <-> Orotate + 5-Phospho-alpha-D-ribose 1-diphosphate | cytosol | 2.4.2.10 | WP_055735841.1 | -
Glutamine phosphoribosyldiphosphate amidotransferase | L-Glutamine + H2O + 5-Phospho-alpha-D-ribose 1-diphosphate -> L-Glutamate + Diphosphate + 5-Phospho-beta-D-ribosylamine | cytosol | 2.4.2.14 | WP_055736969.1 | -
Phosphoribosylglycinamide synthase | ATP + Glycine + 5-Phospho-beta-D-ribosylamine <-> ADP + N1-(5-Phospho-D-ribosyl)glycinamide + H+ + Phosphate | cytosol | 6.3.4.13 | WP_055736972.1 | -
Phosphoribosylglycinamide formyltransferase | 10-Formyltetrahydrofolate + N1-(5-Phospho-D-ribosyl)glycinamide <-> N2-Formyl-N1-(5-phospho-D-ribosyl)glycinamide + H+ + 5,6,7,8-Tetrahydrofolate | cytosol | 2.1.2.2 | WP_055736971.1 | -
Phosphoribosylaminoimidazolecarboxamide formyltransferase | 10-Formyltetrahydrofolate + 5-Amino-1-(5-Phospho-D-ribosyl)imidazole-4-carboxamide <-> 5-Formamido-1-(5-phospho-D-ribosyl)imidazole-4-carboxamide + 5,6,7,8-Tetrahydrofolate | cytosol | 2.1.2.3 | WP_038477884.1 | -
Orotidine-5'-phosphate decarboxylase | H+ + Orotidine 5'-phosphate -> CO2 + UMP | cytosol | 4.1.1.23 | WP_038480897.1 | -
Phosphoribosylaminoimidazolesuccinocarboxamide synthase | 5-amino-1-(5-phospho-D-ribosyl)imidazole-4-carboxylate + L-Aspartate + ATP -> (S)-2-[5-Amino-1-(5-phospho-D-ribosyl)imidazole-4-carboxamido]succinate + ADP + H+ + Phosphate | cytosol | 6.3.2.6 | WP_055736966.1 | -
Adenylosuccinate lyase | (S)-2-[5-Amino-1-(5-phospho-D-ribosyl)imidazole-4-carboxamido]succinate <-> 5-Amino-1-(5-Phospho-D-ribosyl)imidazole-4-carboxamide + Fumarate | cytosol | 4.3.2.2 | WP_038477863.1 | -
Adenylsuccinate lyase | N6-(1,2-Dicarboxyethyl)-AMP <-> AMP + Fumarate | cytosol | 4.3.2.2 | WP_038477863.1 | -
Adenylosuccinate synthase | L-Aspartate + GTP + IMP -> N6-(1,2-Dicarboxyethyl)-AMP + GDP + 2 H+ + Phosphate | cytosol | 6.3.4.4 | WP_038484683.1 | -
Guanylate kinase  GMPdATP | DATP + GMP <-> DADP + GDP | cytosol | 2.7.4.8 | WP_055735871.1 | -
GMP reductase | GMP + 2 H+ + NADPH -> IMP + NADP+ + Ammonium | cytosol | 1.7.1.7 | WP_055735715.1 | -
IMP dehydrogenase | H2O + IMP + NAD+ -> H+ + NADH + Xanthosine 5'-phosphate | cytosol | 1.1.1.205 | WP_055737764.1 | -
GMP synthase | ATP + L-Glutamine + H2O + Xanthosine 5'-phosphate -> AMP + L-Glutamate + GMP + 2 H+ + Diphosphate | cytosol | 6.3.5.2 | WP_055736484.1 | -

Genes: WP_038477863.1, WP_038484683.1, WP_038477884.1, WP_055735835.1, WP_038484132.1, WP_055735839.1, WP_055735840.1, WP_055735836.1, WP_055736971.1, WP_055735871.1, WP_055736969.1, WP_055735715.1, WP_055736484.1, WP_055737764.1, WP_038480897.1, WP_055735841.1, WP_055736972.1, WP_055736966.1

Subsystem: Purine and Pyrimidine Biosynthesis